Lipoprotein biosynthesis (signal peptide cleavage) in Microbacterium aurantiacum

Class: Protein modification. Proteins placed by automatic annotation (unreviewed entries).

Other members. Genes: lspA (XI38_14385, A0A0M8MLX1), lspA (XI38_10260, A0A0M9VL85), lspA (XI38_05315, A0A0M9VLL2)
